Organism: Mariniphaga sediminis. Proteins placed by automatic annotation (unreviewed entries).

Member: ribonucleoside-diphosphate reductase (EC 1.17.4.1). Genes: D1164_10740 (A0A399D0D7), D1164_10745 (A0A399D1J9)
  a 2'-deoxyribonucleoside 5'-diphosphate + [thioredoxin]-disulfide + H2O = a ribonucleoside 5'-diphosphate + [thioredoxin]-dithiol [RHEA:23252]

Pathway: DNA replication (genetic information processing) in Mariniphaga sediminis.
